Organism: Neoundibacterium parvum. Proteins placed by automatic annotation (unreviewed entries).

Sub-pathway: CMP-3-deoxy-D-manno-octulosonate from 3-deoxy-D-manno-octulosonate and CTP
Step 1 of 1: 3-deoxy-manno-octulosonate cytidylyltransferase (EC 2.7.7.38). Genes: kdsB (EJN92_16500, A0A3S9HMZ4)
  3-deoxy-alpha-D-manno-oct-2-ulosonate + CTP = CMP-3-deoxy-beta-D-manno-octulosonate + diphosphate [RHEA:23448]

Pathway: CMP-3-deoxy-D-manno-octulosonate biosynthesis (nucleotide-sugar biosynthesis) in Neoundibacterium parvum.
